Organism: Cucumis sativus L.
Source: MapMan bin assignment (PLAZA 5.0)

Genes assigned to this bin (3):
- CsaV3_3G009900
- CsaV3_6G006380
- CsaV3_7G007990

MapMan bin: Chromatin organisation > organelle machinery > SWI-B chromatin-remodeling complexes > component SWIB
Identifier: 12.6.1.1
Parent bin: Chromatin organisation > organelle machinery > SWI-B chromatin-remodeling complexes
